AGORA2 Clostridium spiroforme DSM 1552: Terpenoid backbone biosynthesis
Organism: Clostridium spiroforme DSM 1552
10 reactions and 7 genes.

1. 1-deoxy-D-xylulose 5-phosphate synthase, EC 4.1.3.37
   Glyceraldehyde 3-phosphate + proton + Pyruvate => Carbon dioxide + 1-deoxy-D-xylulose 5-phosphate  (cytosol)
   Genes: 428126.7.1151.peg

2. 1-deoxy-D-xylulose reductoisomerase, reversible, EC 1.1.1.267
   1-deoxy-D-xylulose 5-phosphate + proton + Nicotinamide adenine dinucleotide phosphate - reduced <=> 2-C-methyl-D-erythritol 4-phosphate + Nicotinamide adenine dinucleotide phosphate  (cytosol)
   Genes: 428126.7.peg.1091

3. 2-C-methyl-D-erythritol 4-phosphate cytidylyltransferase, EC 2.7.7.60
   2-C-methyl-D-erythritol 4-phosphate + CTP + proton => 4-(cytidine 5-diphospho)-2-C-methyl-D-erythritol + Diphosphate  (cytosol)
   Genes: 428126.7.peg.2240

4. 4-(cytidine 5-diphospho)-2-C-methyl-D-erythritol kinase, EC 2.7.1.148
   4-(cytidine 5-diphospho)-2-C-methyl-D-erythritol + ATP => 2-phospho-4-(cytidine 5-diphospho)-2-C-methyl-D-erythritol + ADP + proton  (cytosol)
   Genes: 428126.7.peg.2075

5. 2-C-methyl-D-erythritol 2,4-cyclodiphosphate synthase, EC 4.6.1.12
   2-phospho-4-(cytidine 5-diphospho)-2-C-methyl-D-erythritol => 2-C-methyl-D-erythritol 2,4-cyclodiphosphate + CMP  (cytosol)
   Genes: 428126.7.peg.707

6. 2C-methyl-D-erythritol 2,4 cyclodiphosphate dehydratase, EC 1.17.7.1
   2-C-methyl-D-erythritol 2,4-cyclodiphosphate + Nicotinamide adenine dinucleotide - reduced => 1-hydroxy-2-methyl-2-(E)-butenyl 4-diphosphate + Water + Nicotinamide adenine dinucleotide  (cytosol)
   Genes: 428126.7.peg.1708

7. 1-hydroxy-2-methyl-2-(E)-butenyl 4-diphosphate reductase (dmpp), EC 1.17.1.2
   1-hydroxy-2-methyl-2-(E)-butenyl 4-diphosphate + proton + Nicotinamide adenine dinucleotide - reduced => Dimethylallyl diphosphate + Water + Nicotinamide adenine dinucleotide  (cytosol)
   Genes: 428126.7.peg.1703

8. 4-hydroxy-3-methylbut-2-enyl diphosphate reductase (NADP), reversible, EC 1.17.1.2
   1-hydroxy-2-methyl-2-(E)-butenyl 4-diphosphate + proton + Nicotinamide adenine dinucleotide phosphate - reduced <=> Dimethylallyl diphosphate + Water + Nicotinamide adenine dinucleotide phosphate  (cytosol)
   Genes: 428126.7.peg.1703

9. 1-hydroxy-2-methyl-2-(E)-butenyl 4-diphosphate reductase (ipdp), EC 1.17.1.2
   1-hydroxy-2-methyl-2-(E)-butenyl 4-diphosphate + proton + Nicotinamide adenine dinucleotide - reduced => Water + Isopentenyl diphosphate + Nicotinamide adenine dinucleotide  (cytosol)
   Genes: 428126.7.peg.1703

10. isopentenyl-diphosphateNAD(P)+ oxidoreductase, EC 1.17.1.2
   1-hydroxy-2-methyl-2-(E)-butenyl 4-diphosphate + proton + Nicotinamide adenine dinucleotide phosphate - reduced => Water + Isopentenyl diphosphate + Nicotinamide adenine dinucleotide phosphate  (cytosol)
   Genes: 428126.7.peg.1703

Genes: 428126.7.peg.2075, 428126.7.peg.1703, 428126.7.peg.1091, 428126.7.1151.peg, 428126.7.peg.1708, 428126.7.peg.707, 428126.7.peg.2240